Flp/Tad pili in Eleftheria terrae P9846-PB

Genome GCF_030419005.1 (Betaproteobacteria); 2 of 12 orthologous groups present.

- CpaF, Flp/Tad pilus assembly ATPase CpaF/TadA (COG4962): N7L95_RS00190 (WP_301255417.1, 369 aa)
- TadD, Flp/Tad pilus assembly pilotin TadD, contains TPR repeats (COG5010): N7L95_RS01320 (WP_301258020.1, 1140 aa), N7L95_RS17910 (WP_301256608.1, 372 aa), N7L95_RS17915 (WP_301256609.1, 207 aa), N7L95_RS19665 (WP_301256942.1, 632 aa)
Not found in this genome: CpaA (COG4960), CpaB (COG3745), CpaC (COG4964), CpaE (COG4963), Flp (COG3847), RcpB (COG6008), TadB (COG4965), TadC (COG2064), TadE (COG4961), TadF (COG6007)
